Organism: Homo sapiens

Predicted complexes listed under this subunit:
[this subunit], C1QTNF7 [hu.MAP3]
MYOM2, [this subunit], C1QTNF7 [hu.MAP3]
MYOM2, [this subunit], CHST3, C1QTNF7 [hu.MAP3]

Subunit: ICAM4